# Predicted complex ADGRE2-ADGRE5-ALG6-DRAM2 and others
Organism: Homo sapiens
Complex Portal accession: CPX-11438

Components:
ADGRE5 (Adhesion G protein-coupled receptor E5, UniProt P48960)
RAB35 (Ras-related protein Rab-35, UniProt Q15286)
DRAM2 (DNA damage-regulated autophagy modulator protein 2, UniProt Q6UX65)
TMPPE (Transmembrane protein with metallophosphoesterase domain, UniProt Q6ZT21)
ADGRE2 (Adhesion G protein-coupled receptor E2, UniProt Q9UHX3)
ALG6 (Dolichyl pyrophosphate Man9GlcNAc2 alpha-1,3-glucosyltransferase, UniProt Q9Y672)

hu.MAP: huMAP3_07952.1
Evidence: machine learning method evidence used in automatic assertion (ECO:0008004)